# Neuroactive ligand signaling - Triplophysa dalaica
KEGG pathway tdw04082
Organism: Triplophysa dalaica (Eukaryotes > Animals > Fishes > Cypriniformes)
Projected from a reference pathway through KEGG orthologs, so not all of it need apply to this organism.
Class: Environmental Information Processing > Signaling molecules and interaction

## Interactions and regulation (reference wiring, genes placed by orthology)
  Key: -> activation, -| inhibition, => induced expression, =| repressed expression, --- binding, -+- dissociation, ..> indirect effect, -/- lost interaction, ... state change.
  L-Glutamate is linked to grm1a group (grm1a, grm1b, grm5a, grm5b), grm2b group (grm2b, grm2a, grm3, grm4, grm6b, grm6a, grm7, grm8b, grm8a), grin3a group (grin3a, grin3bb, grin3ba, grin1a, grin1b, grin2ab, grin2aa, grin2ca, grin2cb, grin2da, grin2db), gria1b group (gria1b, gria1a, gria2a, gria2b, gria3a, gria3b, gria4b, gria4a), grik1a group (grik1a, grik3, grik4, grik5, 130428375 [GRIK1], 130420601 [GRIK2], 130415389 [GRIK5]) and slc1a1 group (slc1a1, slc1a2b, slc1a2a, slc1a9, slc1a3b, slc1a3a, slc1a6, slc1a7b, slc1a8a, slc1a7a, slc1a8b) (relation type not given)
  grm1a group -> gnaq
  gnaq -> plcb3 group (plcb3, plcb1l, plcb4a, plcb2, 130433993 [PLCB], 130436491 [PLCB])
  plcb3 group is linked to prkcab group (prkcab, prkcbb, prkcba, prkcg) via Diacylglycerol
  grm2b group -> gnb5a group (gnb5a, gnb5b, gnai2a, gnaia, gnai1, gnai2b, gnai3, gnao1b, gnao1a, gnb1b, gnb1a, gnb2, gnb3b, gnb3a, gng3, gng5, gng7, gng10, gngt2a, gng13b, gng13a, gng2, gng12a, gnb4b, gng8, 130431571 [GNG4], si:ch211-286b5.5, si:dkey-204f11.64)
  gnb5a group -| adcy1b group (adcy1b, adcy1a, adcy2b, adcy2a, adcy3a, adcy5, adcy6a, adcy6b, adcy7, adcy8, adcy9a, gabrr3a, gabrr1, gabrr2b, gabrr2a, 130434826 [ADCY3], si:dkey-206f10.1, si:ch211-132f19.7, 130426037 [ADCY9], 130412925 [GABRR], 130436486 [GABRR])
  Calcium cation/Sodium cation is linked to grin3a group (relation type not given)
  Sodium cation is linked to gria1b group (relation type not given)
  adcy1a group (adcy1b, adcy1a, adcy2b, adcy2a, adcy3a, adcy5, adcy6a, adcy6b, adcy7, adcy8, adcy9a, 130434826 [ADCY3], si:dkey-206f10.1, si:ch211-132f19.7, 130426037 [ADCY9]) is linked to prkacba group (prkacba, prkacab, prkacbb, prkacaa) via 3',5'-Cyclic AMP
  L-Adrenaline/L-Noradrenaline is linked to adra1d group (adra1d, adra1ba, adra1bb, adra1aa, adra1ab), adrb1/adrb2b/adrb2a, adra2a group (adra2a, adra2b, adra2db, adra2c, adra2da, 130411724 [ADRA2B], 130411893 [ADRA2B]) and slc6a2 (relation type not given)
  adra1d group -> gna11b/gnaq/130429531 [GNA11]
  gna11b/gnaq/130429531 [GNA11] -> plcb3 group
  adra2a group -> gnb5a group
  gnb5a group -| adcy1a group
  L-Adrenaline/L-Noradrenaline is linked to slc18a2/130407010 [SLC18A1_2] (relation type not given)
  Sodium cation/Calcium cation is linked to grik1a group (relation type not given)
  L-Glutamate is linked to slc17a7b group (slc17a7b, slc17a6a, slc17a7a, slc17a6b, slc17a8) (relation type not given)
  Histamine is linked to hrh1, hrh2b/hrh2a and hrh3/130429967 [HRH3] (relation type not given)
  hrh3/130429967 [HRH3] -> gnb5a group
  hrh1 -> gna11b/gnaq/130429531 [GNA11]
  Histamine is linked to slc18a2/130407010 [SLC18A1_2] (relation type not given)
  4-Aminobutanoate is linked to gabbr1b/gabbr1a/130432340 [GABBR], gabrr3a group (gabrr3a, gabrr1, gabrr2b, gabrr2a, gabra3, gabra1, gabra6b, gabra5, gabra2a, gabra4, gabra6a, gabrb3, gabrb1, gabrb2a, gabrd, gabrg2, gabrg1, gabrzb, gabrp, gabrz, gabrb4, 130412925 [GABRR], 130436486 [GABRR], 130438310 [GABRA], 130407891 [GABRB], 130424637 [GABRG]) and slc6a1a group (slc6a1a, slc6a1b, slc6a1l, slc6a11b, slc6a13, slc6a22.2, slc6a22.1, 130435459 [SLC6A12], 130420280 [SLC6A13]) (relation type not given)
  gabbr1b/gabbr1a/130432340 [GABBR] -> gnb5a group
  Glycine is linked to glra1 group (glra1, glrba, glrbb, glra3) and slc6a9 (relation type not given)
  Cl- is linked to glra1 group (relation type not given)
  4-Aminobutanoate is linked to slc32a1/si:dkey-126h10.1 (relation type not given)
  ATP/ADP/UTP is linked to p2ry1 group (p2ry1, p2ry4, p2ry11, si:dkey-78k11.9, 130410467 [P2RY1], 130414702 [P2RY1], 130435588 [P2RY2], 130435628 [P2RY2], 130435142 [P2RY6], 130426116 [P2RY11]) (relation type not given)
  p2ry1 group -> gna11b/gnaq/130429531 [GNA11]
  ATP is linked to p2ry11/130426116 [P2RY11] (relation type not given)
  Acetylcholine is linked to chrm1b group (chrm1b, chrm1a, chrm3a, chrm3b, chrm5b, chrm5a), chrm2b group (chrm2b, chrm2a, chrm4b, chrm4a) and chrna3 group (chrna3, chrna4b, chrna11, chrna7a, chrna8, chrnb2, chrnb5b, chrnb5a, chrnb4, chrna6, 130413740 [CHRNA7]) (relation type not given)
  chrm2b group -> gnb5a group
  chrm1b group -> gna11b/gnaq/130429531 [GNA11]
  Glycine is linked to slc32a1/si:dkey-126h10.1 (relation type not given)
  ADP/UDP-glucose is linked to p2ry13 group (p2ry13, p2ry12, 130428282 [P2RY14], 130429006 [P2RY14], 130429032 [P2RY14], 130429039 [P2RY14], 130429085 [P2RY14]) (relation type not given)
  p2ry13 group -> gnb5a group
  ATP is linked to p2rx2 group (p2rx2, p2rx4a, p2rx4b, p2rx5, p2rx8) (relation type not given)
  ATP is linked to adora3a.1 group (adora3a.1, adora1b, 130409545 [ADORA1], 130410390 [ADORA1], 130424533 [ADORA1], 130425025 [ADORA1], 130436749 [ADORA3]) (relation type not given)
  Adenosine is linked to adora2aa/adora2ab/adora2b (relation type not given)
  adora2aa/adora2ab/adora2b -> gnb5a group
  Sodium cation/Calcium cation is linked to p2rx2 group (relation type not given)
  ache is linked to chata/130438699 [CHAT] via Choline
  chata/130438699 [CHAT] is linked to slc18a3a/slc18a3b via Acetylcholine
  Sodium cation/Calcium cation is linked to chrna3 group (relation type not given)
  pomcb/pomca -> mc3r/mc4r
  ATP is linked to slc17a9b (relation type not given)
  Dopamine is linked to drd1b/drd1a, drd7 group (drd7, drd5a, 130407234 [DRD5], 130437096 [DRD5], 130439150 [DRD5], 130439189 [DRD5]), drd2b group (drd2b, drd2a, drd2l, drd3, drd4a, drd4-rs, drd4b) and slc6a3 (relation type not given)
  drd1b/drd1a -> gnaq
  drd2b group -> gnb5a group
  gnb5a group -| adcy5
  drd7 group -> gnal/130413180 [GNAL]
  gnal/130413180 [GNAL] -> adcy5
  adcy5 is linked to prkacba group via 3',5'-Cyclic AMP
  Dopamine is linked to slc18a2/130407010 [SLC18A1_2] (relation type not given)
  agrp -| mc3r/mc4r
  pomcb/pomca -> ogfr group (ogfr, ogfrl1, oprd1b, oprk1, oprl1, oprm1, 130410752 [OGFR], 130422897 [OPRK1])
  ogfr group -> gnb5a group
  pdyn -> ogfr group
  tacr1b/tacr1a -> gna11b/gnaq/130429531 [GNA11]
  Serotonin is linked to htr2ab group (htr2ab, htr2aa, htr2cl1, htr2b), htr4 group (htr4, htr6, htr7c, htr7a, si:dkey-247m21.3, 130436716 [HTR4], 130412146 [HTR7], 130439248 [HTR7]), htr1aa group (htr1aa, htr1ab, htr1fb, htr1fa, htr1b, htr1d, htr5aa, htr5ab, 130434641 [HTR1]), 130429493 [HTR3] and slc6a4b/slc6a4a (relation type not given)
  htr1aa group -> gnb5a group
  htr2ab group -> gna11b/gnaq/130429531 [GNA11]
  tac3a/tac3b -> tacr3l/tacr3a/130409249 [TACR3]
  tacr3l/tacr3a/130409249 [TACR3] -> gna11b/gnaq/130429531 [GNA11]
  tacr2 -> gna11b/gnaq/130429531 [GNA11]
  Sodium cation is linked to 130429493 [HTR3] (relation type not given)
  Serotonin is linked to slc18a2/130407010 [SLC18A1_2] (relation type not given)

## Genes
  chata (130431417): choline O-acetyltransferase [K00623; EC 2.3.1.6]
  130438699: choline O-acetyltransferase-like [K00623; EC 2.3.1.6]
  ache (130424931): acetylcholinesterase [K01049; EC 3.1.1.7]
  prkcab (130426945): protein kinase C alpha type isoform X1 [K02677; EC 2.7.11.13]
  chrm1b (130418750): muscarinic acetylcholine receptor M1 [K04129]
  chrm1a (130437621): muscarinic acetylcholine receptor M1 [K04129]
  chrm2b (130414670): muscarinic acetylcholine receptor M2 [K04130]
  chrm2a (130420592): muscarinic acetylcholine receptor M2a [K04130]
  chrm3a (130437395): muscarinic acetylcholine receptor M3 [K04131]
  chrm3b (130438888): muscarinic acetylcholine receptor M3 [K04131]
  chrm4b (130414267): muscarinic acetylcholine receptor M4 [K04132]
  chrm4a (130424197): muscarinic acetylcholine receptor M4 [K04132]
  chrm5b (130434369): muscarinic acetylcholine receptor M5b [K04133]
  chrm5a (130436989): muscarinic acetylcholine receptor M5a [K04133]
  adra1aa (130406972): adrenoceptor alpha 1Aa [K04135]
  adra1ab (130411597): alpha-1A adrenergic receptor [K04135]
  adra1ba (130408089): alpha-1A adrenergic receptor [K04136]
  adra1bb (130438086): adrenoceptor alpha 1Bb [K04136]
  adra1d (130413820): alpha-1A adrenergic receptor [K04137]
  adra2a (130430765): alpha-2A adrenergic receptor [K04138]
  130411724: alpha-2B adrenergic receptor-like [K04139]
  130411893: alpha-2B adrenergic receptor-like [K04139]
  adra2b (130439895): alpha-2B adrenergic receptor [K04139]
  adra2db (130408115): alpha-2Db adrenergic receptor [K04140]
  adra2c (130408917): alpha-2C adrenergic receptor [K04140]
  adra2da (130438048): alpha-2Da adrenergic receptor [K04140]
  adrb1 (130439025): beta-1 adrenergic receptor [K04141]
  adrb2b (130408528): adrenoceptor beta 2, surface b [K04142]
  adrb2a (130437750): LOW QUALITY PROTEIN: adrenoceptor beta 2, surface a [K04142]
  drd1b (130408515): dopamine receptor D1b [K04144]
  drd1a (130438133): D(1) dopamine receptor [K04144]
  drd2b (130419471): dopamine receptor D2b [K04145]
  drd2a (130428652): dopamine receptor D2a [K04145]
  drd2l (130432981): dopamine receptor D2 like [K04145]
  drd3 (130413329): D(3) dopamine receptor [K04146]
  drd4a (130413977): dopamine receptor D4a [K04147]
  drd4-rs (130420892): dopamine receptor D4 related sequence [K04147]
  drd4b (130428588): dopamine receptor D4b [K04147]
  hrh1 (130410465): histamine H1 receptor [K04149]
  hrh2b (130411426): histamine receptor H2b [K04150]
  hrh2a (130438114): histamine receptor H2a [K04150]
  hrh3 (130425565): histamine H3 receptor [K04151]
  130429967: histamine H3 receptor [K04151]
  htr1aa (130406957): 5-hydroxytryptamine (serotonin) receptor 1A a [K04153]
  htr1ab (130407854): 5-hydroxytryptamine (serotonin) receptor 1A b [K04153]
  htr1fb (130408415): 5-hydroxytryptamine receptor 1F [K04153]
  htr1fa (130427579): 5-hydroxytryptamine receptor 1F [K04153]
  130434641: 5-hydroxytryptamine receptor 1E [K04153]
  htr1b (130436607): 5-hydroxytryptamine receptor 1B [K04153]
  htr1d (130436838): 5-hydroxytryptamine receptor 1D [K04153]
  htr2ab (130424424): 5-hydroxytryptamine receptor 2A [K04157]
  htr2aa (130427697): 5-hydroxytryptamine receptor 2A [K04157]
  htr2cl1 (130428728): 5-hydroxytryptamine (serotonin) receptor 2C, G protein-coupled-like 1 [K04157]
  htr2b (130429579): 5-hydroxytryptamine receptor 2B isoform X1 [K04157]
  si:dkey-247m21.3 (130407849): 5-hydroxytryptamine receptor 4 [K04160]
  130436716: 5-hydroxytryptamine receptor 4 [K04160]
  htr4 (130438373): 5-hydroxytryptamine receptor 4 isoform X1 [K04160]
  htr5aa (130418211): 5-hydroxytryptamine (serotonin) receptor 5A, genome duplicate a [K04161]
  htr5ab (130424237): 5-hydroxytryptamine (serotonin) receptor 5A, genome duplicate b [K04161]
  htr6 (130409360): 5-hydroxytryptamine receptor 6 [K04162]
  130412146: 5-hydroxytryptamine receptor 7 [K04163]
  htr7c (130419682): LOW QUALITY PROTEIN: 5-hydroxytryptamine receptor 7 [K04163]
  htr7a (130437031): 5-hydroxytryptamine receptor 7 [K04163]
  130439248: 5-hydroxytryptamine receptor 7 [K04163]
  mc3r (130440232): melanocortin receptor 3 [K04201]
  mc4r (130418397): melanocortin receptor 4 [K04202]
  oprd1b (130433584): opioid receptor, delta 1b [K04213]
  oprk1 (130417770): kappa-type opioid receptor [K04214]
  130422897: delta-type opioid receptor-like [K04214]
  oprm1 (130431758): mu-type opioid receptor [K04215]
  oprl1 (130409259): nociceptin receptor [K04216]
  tacr1b (130411500): tachykinin receptor 1b [K04222]
  tacr1a (130420039): tachykinin receptor 1a [K04222]
  tacr2 (130431792): substance-K receptor [K04223]
  tacr3l (130409028): LOW QUALITY PROTEIN: tachykinin receptor 3-like [K04224]
  130409249: neuromedin-K receptor [K04224]
  tacr3a (130436728): tachykinin receptor 3a [K04224]
  130409545: adenosine receptor A3-like [K04265]
  130410390: adenosine receptor A1 [K04265]
  130424533: adenosine receptor A1 [K04265]
  adora3a.1 (130424534): adenosine receptor A3 [K04265]
  130425025: adenosine receptor A1 [K04265]
  adora1b (130440307): adenosine receptor A1b [K04265]
  adora2aa (130407252): adenosine A2a receptor a [K04266]
  adora2ab (130407405): adenosine A2a receptor b [K04266]
  adora2b (130419406): adenosine receptor A2b [K04267]
  130436749: adenosine receptor A3 [K04268]
  130435588: P2Y purinoceptor 2-like isoform X1 [K04269]
  130435628: P2Y purinoceptor 2-like [K04269]
  si:dkey-78k11.9 (130409143): P2Y purinoceptor 1 [K04270]
  130410467: P2Y purinoceptor 1-like [K04270]
  130414702: succinate receptor 1-like [K04270]
  p2ry1 (130435131): P2Y purinoceptor 1 [K04270]
  p2ry4 (130437844): P2Y purinoceptor 4 [K04271]
  130435142: P2Y purinoceptor 3 [K04272]
  p2ry12 (130428562): P2Y purinoceptor 12 isoform X1 [K04298]
  130428282: P2Y purinoceptor 14-like [K04299]
  130429006: P2Y purinoceptor 14-like [K04299]
  130429032: P2Y purinoceptor 14-like [K04299]
  130429039: P2Y purinoceptor 14-like [K04299]
  130429085: P2Y purinoceptor 14-like [K04299]
  prkacba (130410614): protein kinase, cAMP-dependent, catalytic, beta a isoform X1 [K04345; EC 2.7.11.11]
  prkacab (130413532): cAMP-dependent protein kinase catalytic subunit alpha [K04345; EC 2.7.11.11]
  prkacbb (130417496): protein kinase, cAMP-dependent, catalytic, beta b [K04345; EC 2.7.11.11]
  prkacaa (130425532): protein kinase, cAMP-dependent, catalytic, alpha, genome duplicate a [K04345; EC 2.7.11.11]
  gng12a (130418347): guanine nucleotide-binding protein G(I)/G(S)/G(O) subunit gamma-12a [K04347]
  gnao1b (130425408): guanine nucleotide-binding protein G(o) subunit alpha [K04534]
  gnao1a (130435212): guanine nucleotide-binding protein G(o) subunit alpha [K04534]
  gnb1b (130424335): guanine nucleotide binding protein (G protein), beta polypeptide 1b [K04536]
  gnb1a (130440012): guanine nucleotide-binding protein G(I)/G(S)/G(T) subunit beta-1 [K04536]
  gnb2 (130419387): guanine nucleotide-binding protein G(I)/G(S)/G(T) subunit beta-2 [K04537]
  gnb4b (130410178): guanine nucleotide binding protein (G protein), beta polypeptide 4b [K04538]
  gnb5a (130413980): guanine nucleotide-binding protein subunit beta-5 [K04539]
  gnb5b (130436011): guanine nucleotide-binding protein subunit beta-5 [K04539]
  gng3 (130408367): guanine nucleotide-binding protein G(I)/G(S)/G(O) subunit gamma-3 [K04540]
  130431571: guanine nucleotide-binding protein G(I)/G(S)/G(O) subunit gamma-4 [K04541]
  si:ch211-286b5.5 (130407668): guanine nucleotide-binding protein G(I)/G(S)/G(O) subunit gamma-5 [K04542]
  gng5 (130417789): guanine nucleotide-binding protein G(I)/G(S)/G(O) subunit gamma-5 [K04542]
  si:dkey-204f11.64 (130425898): guanine nucleotide-binding protein G(I)/G(S)/G(O) subunit gamma-5 [K04542]
  gng7 (130418048): guanine nucleotide-binding protein G(I)/G(S)/G(O) subunit gamma-7 [K04543]
  gng8 (130407980): guanine nucleotide-binding protein G(I)/G(S)/G(O) subunit gamma-8 [K04544]
  gng10 (130420075): guanine nucleotide-binding protein G(I)/G(S)/G(O) subunit gamma-10 [K04545]
  gng13b (130426536): guanine nucleotide-binding protein G(I)/G(S)/G(O) subunit gamma-13 [K04547]
  gng13a (130433162): guanine nucleotide-binding protein G(I)/G(S)/G(O) subunit gamma-13 [K04547]
  gngt2a (130426839): guanine nucleotide-binding protein G(I)/G(S)/G(O) subunit gamma-T2 [K04549]
  grm1a (130434782): metabotropic glutamate receptor 1 isoform X1 [K04603]
  grm1b (130437073): metabotropic glutamate receptor 1b isoform X1 [K04603]
  grm5a (130411869): glutamate receptor, metabotropic 5a [K04604]
  grm5b (130428406): metabotropic glutamate receptor 5b [K04604]
  grm2b (130410345): glutamate receptor, metabotropic 2b isoform X1 [K04605]
  grm2a (130425177): glutamate receptor, metabotropic 2a [K04605]
  grm3 (130435681): LOW QUALITY PROTEIN: metabotropic glutamate receptor 3 [K04606]
  grm4 (130424842): metabotropic glutamate receptor 4 [K04607]
  grm6b (130410228): glutamate receptor, metabotropic 6b [K04608]
  grm6a (130440039): glutamate receptor, metabotropic 6a isoform X1 [K04608]
  grm7 (130429801): LOW QUALITY PROTEIN: metabotropic glutamate receptor 7 [K04609]
  grm8b (130414123): glutamate receptor, metabotropic 8b isoform X1 [K04610]
  grm8a (130421200): glutamate receptor, metabotropic 8a isoform X1 [K04610]
  gabbr1b (130415448): gamma-aminobutyric acid type B receptor subunit 1 [K04615]
  gabbr1a (130428873): gamma-aminobutyric acid type B receptor subunit 1 [K04615]
  130432340: gamma-aminobutyric acid type B receptor subunit 2 [K04615]
  gnai2a (130410014): guanine nucleotide-binding protein G(i) subunit alpha [K04630]
  gnaia (130414017): guanine nucleotide-binding protein G(i) subunit alpha [K04630]
  gnai1 (130420370): guanine nucleotide-binding protein G(i) subunit alpha [K04630]
  gnai2b (130424545): guanine nucleotide-binding protein G(i) subunit alpha [K04630]
  gnai3 (130440301): guanine nucleotide-binding protein G(i) subunit alpha [K04630]
  gnal (130413025): guanine nucleotide-binding protein G(olf) subunit alpha [K04633]
  130413180: guanine nucleotide-binding protein G(olf) subunit alpha [K04633]
  gnaq (130420004): guanine nucleotide-binding protein G(q) subunit alpha [K04634]
  gna11b (130418195): guanine nucleotide-binding protein subunit alpha-11 [K04635]
  130429531: guanine nucleotide-binding protein subunit alpha-11 [K04635]
  chrna3 (130435417): nicotinic acetylcholine receptor alpha-3 [K04805]
  chrna4b (130410647): nicotinic acetylcholine receptor alpha-4 [K04806]
  chrna6 (130440097): nicotinic acetylcholine receptor alpha-6 [K04808]
  130413740: nicotinic acetylcholine receptor alpha-7 [K04809]
  chrna11 (130415573): nicotinic acetylcholine receptor alpha-7 [K04809]
  chrna7a (130423061): nicotinic acetylcholine receptor alpha-7 [K04809]
  chrna8 (130433613): nicotinic acetylcholine receptor alpha-7 [K04809]
  chrnb2 (130433131): nicotinic acetylcholine receptor beta-2 [K04813]
  chrnb5b (130438130): nicotinic acetylcholine receptor beta-2 [K04813]
  chrnb5a (130440186): nicotinic acetylcholine receptor beta-2 [K04813]
  chrnb4 (130435399): nicotinic acetylcholine receptor beta-4 [K04815]
  130429493: 5-hydroxytryptamine receptor 3A [K04819]
  slc6a1a (130409190): solute carrier family 6 (neurotransmitter transporter, GABA) member 1 [K05034]
  slc6a1b (130410194): solute carrier family 6 (neurotransmitter transporter, GABA) member 1 [K05034]
  slc6a1l (130420282): solute carrier family 6 (neurotransmitter transporter, GABA) member 1 [K05034]
  slc6a2 (130419605): solute carrier family 6 (neurotransmitter transporter, noradrenalin) member 2 [K05035]
  slc6a3 (130432689): solute carrier family 6 (neurotransmitter transporter, dopamine) member 3 [K05036]
  slc6a4b (130419206): solute carrier family 6 (neurotransmitter transporter, serotonin) member 4 [K05037]
  slc6a4a (130428835): solute carrier family 6 (neurotransmitter transporter, serotonin) member 4 [K05037]
  slc6a9 (130417264): solute carrier family 6 (neurotransmitter transporter, glycine) member 5/9 [K05038]
  slc6a11b (130410100): solute carrier family 6 (neurotransmitter transporter, GABA) member 11 [K05044]
  130435459: solute carrier family 6 (neurotransmitter transporter, betaine/GABA) member 12 [K05045]
  slc6a13 (130414285): solute carrier family 6 (neurotransmitter transporter, GABA) member 13 [K05046]
  130420280: solute carrier family 6 (neurotransmitter transporter, GABA) member 13 [K05046]
  slc6a22.2 (130424666): solute carrier family 6 (neurotransmitter transporter, GABA) member 13 [K05046]
  slc6a22.1 (130424859): solute carrier family 6 (neurotransmitter transporter, GABA) member 13 [K05046]
  gabra3 (130408096): gamma-aminobutyric acid receptor subunit alpha [K05175]
  gabra1 (130408106): gamma-aminobutyric acid receptor subunit alpha [K05175]
  gabra6b (130408107): gamma-aminobutyric acid receptor subunit alpha [K05175]
  gabra5 (130424299): gamma-aminobutyric acid receptor subunit alpha [K05175]
  gabra2a (130431412): gamma-aminobutyric acid receptor subunit alpha [K05175]
  gabra4 (130437904): gamma-aminobutyric acid receptor subunit alpha [K05175]
  130438310: gamma-aminobutyric acid receptor subunit alpha [K05175]
  gabra6a (130438452): gamma-aminobutyric acid receptor subunit alpha [K05175]
  130407891: gamma-aminobutyric acid receptor subunit beta [K05181]
  gabrb3 (130424298): gamma-aminobutyric acid receptor subunit beta [K05181]
  gabrb1 (130432151): gamma-aminobutyric acid receptor subunit beta [K05181]
  gabrb2a (130438451): gamma-aminobutyric acid receptor subunit beta [K05181]
  gabrd (130407165): gamma-aminobutyric acid receptor subunit delta [K05184]
  gabrg2 (130407674): gamma-aminobutyric acid receptor subunit gamma [K05186]
  130424637: gamma-aminobutyric acid receptor subunit gamma [K05186]
  gabrg1 (130432153): gamma-aminobutyric acid receptor subunit gamma [K05186]
  gabrzb (130431545): gamma-aminobutyric acid receptor subunit pi [K05189]
  gabrp (130438091): gamma-aminobutyric acid receptor subunit pi [K05189]
  gabrz (130439512): gamma-aminobutyric acid receptor subunit pi [K05189]
  gabrr3a (130411693): gamma-aminobutyric acid receptor subunit rho [K05190]
  130412925: gamma-aminobutyric acid receptor subunit rho [K05190]
  gabrr1 (130433851): gamma-aminobutyric acid receptor subunit rho [K05190]
  gabrr2b (130433855): gamma-aminobutyric acid receptor subunit rho [K05190]
  130436486: gamma-aminobutyric acid receptor subunit rho [K05190]
  gabrr2a (130436880): gamma-aminobutyric acid receptor subunit rho [K05190]
  gabrb4 (130408173): gamma-aminobutyric acid receptor subunit theta [K05192]
  glra1 (130437821): glycine receptor subunit alphaZ1 [K05193]
  glra3 (130407655): glycine receptor alpha-3 [K05195]
  glrba (130436756): glycine receptor, beta a [K05196]
  glrbb (130438422): glycine receptor, beta b [K05196]
  gria1b (130407690): glutamate receptor 1 [K05197]
  gria1a (130437611): glutamate receptor 1 [K05197]
  gria2a (130436189): glutamate receptor 2 [K05198]
  gria2b (130437682): glutamate receptor 2 [K05198]
  gria3a (130418853): glutamate receptor 3 [K05199]
  gria3b (130437691): glutamate receptor 3 [K05199]
  gria4b (130407530): glutamate receptor 4 [K05200]
  gria4a (130428420): glutamate receptor 4 [K05200]
  grik1a (130411471): glutamate receptor, ionotropic kainate 1 [K05201]
  130428375: glutamate receptor, ionotropic kainate 1 [K05201]
  130420601: glutamate receptor, ionotropic kainate 2 [K05202]
  grik3 (130432510): glutamate receptor, ionotropic kainate 3 [K05203]
  grik4 (130428560): glutamate receptor, ionotropic kainate 4 [K05204]
  130415389: glutamate receptor, ionotropic kainate 5 [K05205]
  grik5 (130433457): glutamate receptor, ionotropic kainate 5 [K05205]
  grin1a (130407625): glutamate receptor ionotropic, NMDA 1 [K05208]
  grin1b (130418856): glutamate receptor ionotropic, NMDA 1 [K05208]
  grin2ab (130414323): glutamate receptor ionotropic, NMDA 2A [K05209]
  grin2aa (130426889): glutamate receptor ionotropic, NMDA 2A [K05209]
  grin2ca (130426565): glutamate receptor ionotropic, NMDA 2C [K05211]
  grin2cb (130439234): glutamate receptor ionotropic, NMDA 2C [K05211]
  grin2da (130415602): glutamate receptor ionotropic, NMDA 2D [K05212]
  grin2db (130433452): glutamate receptor ionotropic, NMDA 2D [K05212]
  grin3a (130412114): glutamate receptor ionotropic, NMDA 3A [K05213]
  grin3bb (130410391): glutamate receptor ionotropic, NMDA 3B [K05214]
  grin3ba (130417859): glutamate receptor ionotropic, NMDA 3B [K05214]
  p2rx2 (130419744): P2X purinoceptor 2 [K05216]
  p2rx4a (130407757): P2X purinoceptor 4 [K05218]
  p2rx4b (130439875): P2X purinoceptor 4 [K05218]
  p2rx5 (130419404): P2X purinoceptor 5 [K05219]
  p2rx8 (130428153): P2X purinoceptor 5 [K05219]
  pomcb (130434303): proopiomelanocortin [K05228]
  pomca (130436622): proopiomelanocortin [K05228]
  agrp (130426131): agouti related protein [K05231]
  tac3a (130409797): tachykinin 3 [K05240]
  tac3b (130424958): tachykinin 3 [K05240]
  slc1a1 (130427676): solute carrier family 1 (neuronal/epithelial high affinity glutamate transporter), member 1 [K05612]
  slc1a2b (130413874): solute carrier family 1 (glial high affinity glutamate transporter), member 2 [K05613]
  slc1a2a (130419771): solute carrier family 1 (glial high affinity glutamate transporter), member 2 [K05613]
  slc1a9 (130426288): solute carrier family 1 (glial high affinity glutamate transporter), member 2 [K05613]
  slc1a3b (130412153): solute carrier family 1 (glial high affinity glutamate transporter), member 3 [K05614]
  slc1a3a (130419833): solute carrier family 1 (glial high affinity glutamate transporter), member 3 [K05614]
  slc1a6 (130410209): solute carrier family 1 (high affinity glutamate/aspartate transporter), member 6 [K05617]
  slc1a7b (130409830): solute carrier family 1 (glutamate transporter), member 7 [K05618]
  slc1a8a (130410739): solute carrier family 1 (glutamate transporter), member 7 [K05618]
  slc1a7a (130417602): solute carrier family 1 (glutamate transporter), member 7 [K05618]
  slc1a8b (130418000): solute carrier family 1 (glutamate transporter), member 7 [K05618]
  130407234: D(1) dopamine receptor [K05840]
  drd7 (130419840): dopamine receptor D7 [K05840]
  130437096: D(1C) dopamine receptor [K05840]
  drd5a (130438001): D(1B) dopamine receptor [K05840]
  130439150: D(1C) dopamine receptor-like [K05840]
  130439189: D(5)-like dopamine receptor [K05840]
  plcb3 (130418488): 1-phosphatidylinositol 4,5-bisphosphate phosphodiesterase beta-3 [K05858; EC 3.1.4.11]
  130433993: LOW QUALITY PROTEIN: 1-phosphatidylinositol 4,5-bisphosphate phosphodiesterase beta-4-like [K05858; EC 3.1.4.11]
  plcb1l (130434015): 1-phosphatidylinositol 4,5-bisphosphate phosphodiesterase beta-1 isoform X1 [K05858; EC 3.1.4.11]
  130436491: 1-phosphatidylinositol 4,5-bisphosphate phosphodiesterase beta-1 [K05858; EC 3.1.4.11]
  plcb4a (130436492): 1-phosphatidylinositol 4,5-bisphosphate phosphodiesterase beta-4 isoform X1 [K05858; EC 3.1.4.11]
  plcb2 (130436799): 1-phosphatidylinositol 4,5-bisphosphate phosphodiesterase beta-2 [K05858; EC 3.1.4.11]
  gnb3b (130416022): guanine nucleotide-binding protein G(I)/G(S)/G(T) subunit beta-3 [K07825]
  gnb3a (130433506): guanine nucleotide-binding protein G(I)/G(S)/G(T) subunit beta-3 [K07825]
  gng2 (130431413): guanine nucleotide-binding protein G(I)/G(S)/G(O) subunit gamma-2 [K07826]
  adcy1b (130415317): adenylate cyclase 1 [K08041; EC 4.6.1.1]
  adcy1a (130434981): adenylate cyclase 1 [K08041; EC 4.6.1.1]
  adcy2b (130415934): adenylate cyclase 2 [K08042; EC 4.6.1.1]
  adcy2a (130432459): adenylate cyclase 2 [K08042; EC 4.6.1.1]
  adcy3a (130433023): adenylate cyclase 3 [K08043; EC 4.6.1.1]
  130434826: adenylate cyclase 3 [K08043; EC 4.6.1.1]
  adcy5 (130427467): adenylate cyclase 5 [K08045; EC 4.6.1.1]
  adcy6a (130409182): adenylate cyclase 6 [K08046; EC 4.6.1.1]
  adcy6b (130409222): adenylate cyclase 6 [K08046; EC 4.6.1.1]
  adcy7 (130418420): adenylate cyclase 7 [K08047; EC 4.6.1.1]
  adcy8 (130417495): adenylate cyclase 8 [K08048; EC 4.6.1.1]
  si:dkey-206f10.1 (130433977): adenylate cyclase 8 [K08048; EC 4.6.1.1]
  si:ch211-132f19.7 (130437020): adenylate cyclase 8 [K08048; EC 4.6.1.1]
  130426037: adenylate cyclase type 9-like isoform X1 [K08049; EC 4.6.1.1]
  adcy9a (130430588): adenylate cyclase type 9 [K08049; EC 4.6.1.1]
  130407010: MFS transporter, DHA1 family, solute carrier family 18 (vesicular amine transporter), member A1/2 [K08155]
  slc18a2 (130436405): MFS transporter, DHA1 family, solute carrier family 18 (vesicular amine transporter), member A1/2 [K08155]
  130426116: P2Y purinoceptor 11-like [K08387]
  p2ry11 (130426117): P2Y purinoceptor 11 [K08387]
  p2ry13 (130428298): P2Y purinoceptor 13 isoform X1 [K08388]
  slc17a7b (130413043): MFS transporter, ACS family, solute carrier family 17 (sodium-dependent inorganic phosphate cotransporter), member 6/7/8 [K12302]
  slc17a6a (130413930): MFS transporter, ACS family, solute carrier family 17 (sodium-dependent inorganic phosphate cotransporter), member 6/7/8 [K12302]
  slc17a7a (130425671): MFS transporter, ACS family, solute carrier family 17 (sodium-dependent inorganic phosphate cotransporter), member 6/7/8 [K12302]
  slc17a6b (130432939): MFS transporter, ACS family, solute carrier family 17 (sodium-dependent inorganic phosphate cotransporter), member 6/7/8 [K12302]
  slc17a8 (130435634): MFS transporter, ACS family, solute carrier family 17 (sodium-dependent inorganic phosphate cotransporter), member 6/7/8 [K12302]
  slc17a9b (130408805): MFS transporter, ACS family, solute carrier family 17 (sodium-dependent inorganic phosphate cotransporter), member 9 [K12303]
  slc5a7a (130410226): solute carrier family 5 (high affinity choline transporter), member 7 [K14387]
  130427406: solute carrier family 5 (high affinity choline transporter), member 7 [K14387]
  slc18a3a (130432037): MFS transporter, DHA1 family, solute carrier family 18 (vesicular acetylcholine transporter), member A3 [K14636]
  slc18a3b (130439114): MFS transporter, DHA1 family, solute carrier family 18 (vesicular acetylcholine transporter), member A3 [K14636]
  slc32a1 (130424263): solute carrier family 32 (vesicular inhibitory amino acid transporter) [K15015]
  si:dkey-126h10.1 (130433936): solute carrier family 32 (vesicular inhibitory amino acid transporter) [K15015]
  pdyn (130409834): proenkephalin B (prodynorphin) [K15840]
  prkcbb (130425692): protein kinase C beta type isoform X1 [K19662; EC 2.7.11.13]
  prkcba (130439103): protein kinase C, beta a [K19662; EC 2.7.11.13]
  prkcg (130433482): LOW QUALITY PROTEIN: protein kinase C gamma type [K19663; EC 2.7.11.13]
  ogfr (130409076): opioid growth factor receptor [K27951]
  130410752: opioid growth factor receptor-like protein 1 [K27951]
  ogfrl1 (130431444): opioid growth factor receptor-like protein 1 [K27951]
